Pyrimidine degradation in Acetilactobacillus jinshanensis HSLZ-75

Genome GCF_004359375.1 (Bacilli); 3 of 7 orthologous groups present.

- PncA, Ureidoacrylate amidohydrolase (COG1335; EC 3.5.1.110): ELX58_RS02685 (WP_133441628.1, 189 aa)
- YdfG, 3-hydroxy acid dehydrogenase (COG4221; 1.1.1.298;EC 1.1.1.381): ELX58_RS02695 (WP_133441630.1, 281 aa)
- UraA, Xanthine/uracil permease (COG2233): ELX58_RS00970 (WP_133441316.1, 447 aa)
Not found in this genome: SsuD (COG2141), RidA (COG0251), NfnB (COG0778), RutF (COG1853)
